Protoporphyrin-IX biosynthesis in Neomicrococcus aestuarii

Class: Porphyrin-containing compound metabolism. Proteins placed by automatic annotation (unreviewed entries).

Sub-pathway: 5-aminolevulinate from L-glutamyl-tRNA(Glu)
Step 1 of 2: glutamyl-tRNA reductase (EC 1.2.1.70). Genes: hemA (BHE16_00045, A0A1L2ZKY3)
  (S)-4-amino-5-oxopentanoate + tRNA(Glu) + NADP(+) = L-glutamyl-tRNA(Glu) + NADPH + H(+) [RHEA:12344]
Step 2 of 2: glutamate-1-semialdehyde 2,1-aminomutase (EC 5.4.3.8). Genes: hemL (BHE16_00085, A0A1L2ZKE5)
  (S)-4-amino-5-oxopentanoate = 5-aminolevulinate [RHEA:14265]

Sub-pathway: coproporphyrinogen-III from 5-aminolevulinate
Step 1 of 4: porphobilinogen synthase (EC 4.2.1.24). Genes: BHE16_00080 (A0A1L2ZKY1)
  2 5-aminolevulinate = porphobilinogen + 2 H2O + H(+) [RHEA:24064]
Step 4 of 4: uroporphyrinogen decarboxylase (EC 4.1.1.37). Genes: hemE (BHE16_00050, A0A1L2ZJV3)
  uroporphyrinogen III + 4 H(+) = coproporphyrinogen III + 4 CO2 [RHEA:19865]
